Gut microbiome atlas model msp_0121: Reactions with no subsystem (part 1 of 3)
Organism: Oscillibacter sp. CAG:241 62 21 (metagenomic species pangenome msp_0121)
524 reactions.

1. Raffinose:raffinose alpha-D-galactosyltransferase, EC 2.4.1.166
   2 Melitose ⇌ Sucrose + 1F-alpha-D-Galactosylraffinose  (cytosol)

2. Triphosphate phosphohydrolase, EC 3.6.1.25, 3.6.1.1
   Phosphate + PPi → H2O + Triphosphate  (cytosol)

3. adenylate kinase (Inorganic triphosphate), EC 2.7.4.3
   AMP + H+ + Triphosphate ⇌ ADP + PPi  (cytosol)

4. Adenosine 3',5'-bisphosphate 3'(2')-phosphohydrolase, EC 3.1.3.7
   H2O + Adenosine 3-5-bisphosphate → Phosphate + AMP + H+  (cytosol)

5. S-Adenosyl-L-homocysteine aminohydrolase, EC 3.5.4.28
   NH3 + S-Inosyl-L-homocysteine → H2O + S-Adenosyl-homocysteine + H+  (cytosol)

6. S-Adenosyl-L-methionine:uroporphyrin-III C-methyltransferase, EC 2.1.1.107
   2 S-Adenosyl-L-methionine + 2 H+ + Uroporphyrin III ⇌ 2 S-Adenosyl-homocysteine + Sirohydrochlorin  (cytosol)

7. S-adenosyl-L-methionine:cobalt-factor-II C20-methyltransferase, EC 2.1.1.151
   S-Adenosyl-L-methionine + Cobalt-precorrin 2 ⇌ S-Adenosyl-homocysteine + H+ + Cobalt-precorrin 3  (cytosol)

8. uroporphyrinogen methyltransferase, EC 2.1.1.107
   2 S-Adenosyl-L-methionine + UroporphyrinogenIII ⇌ 2 S-Adenosyl-homocysteine + 4 H+ + Sirohydrochlorin  (cytosol)

9. sirohydrochlorin ferrochelatase
   Fe2+ + Sirohydrochlorin ⇌ 2 H+ + Siroheme  (cytosol)

10. Biomass_Bacteria
   54.613 H2O + 59.98 ATP + 0.001787 NAD + 4.5e-05 NADH + 0.000335 NADPH + 0.000112 NADP + 0.000168 CoA + 0.01128 NH3 + 0.000223 FAD + 0.000223 Pyridoxal phosphate + 0.000223 S-Adenosyl-L-methionine + 0.000279 Acetyl-CoA + 0.2557 L-Glutamate + 0.000223 Heme + 0.003008 Mn2+ + 0.5953 Glycine + 0.003008 Zn2+ + 0.4991 L-Alanine + 0.2091 GTP + 0.3334 L-Lysine + 0.2342 L-Aspartate + 0.000223 GSH + 0.00376 Sulfate + 0.2874 L-Arginine + 0.1298 CTP + 0.2557 L-Glutamine + 0.2097 L-Serine + 0.000223 TPP + 0.003008 Cu2+ + 0.1493 L-Methionine + 0.1401 UTP + 0.004512 Ca2+ + 0.05523 L-Tryptophan + 0.18 L-Phenylalanine + 0.134 L-Tyrosine + 3.1e-05 Malonyl-CoA + 9.8e-05 Succinyl-CoA + 0.08899 L-Cysteine + 0.000223 Tetrahydrofolate + 0.004512 Cl- + 0.4378 L-Leucine + 0.02481 dATP + 0.03327 Putrescine + 0.0921 L-Histidine + 0.000223 5-10-Methylenetetrahydrofolate + 0.2148 L-Proline + 0.2342 L-Asparagine + 0.003008 Co2+ + 0.4119 L-Valine + 0.2465 L-Threonine + 0.000223 10-Formyltetrahydrofolate + 0.000223 Chorismate + 0.000223 Riboflavin + 0.02561 dGTP + 0.007519 Mg + 0.006744 Spermidine + 0.2823 L-Isoleucine + 0.000223 5-Methyltetrahydrofolate + 0.02561 dCTP + 0.02481 TTP + 0.000223 Siroheme + 5.5e-05 Bactoprenyl diphosphate + 0.006767 Fe2+ + 0.006767 fe3 + 0.001345 two linked disacharide tripeptide murein units (uncrosslinked, middle of chain) + 0.000605 two disacharide linked murein units, tripeptide crosslinked tetrapeptide (A2pm->D-ala) (middle of chain) + 0.005381 two linked disacharide tetrapeptide murein units (uncrosslinked, middle of chain) + 0.005448 two disacharide linked murein units, tetrapeptide corsslinked tetrapeptide (A2pm->D-ala) (middle of chain) + 0.000673 three disacharide linked murein units (tetrapeptide crosslinked tetrapeptide (A2pm->D-ala) & tetrapeptide corsslinked tetrapeptide (A2pm->D-ala)) (middle of chain) → 59.81 ADP + 58.8062 Phosphate + 0.7498 PPi + 59.81 H+ + Biomass  (cytosol)

11. ATP:D-fructose 6-phosphotransferase, EC 2.7.1.1, 2.7.1.4
   ATP + D-Fructose → ADP + D-fructose-6-phosphate  (cytosol)

12. Pyrophosphate:D-fructose-6-phosphate 1-phosphotransferase, EC 2.7.1.90
   PPi + D-fructose-6-phosphate → Phosphate + H+ + D-fructose-1,6-bisphosphate  (cytosol)

13. CTP:D-fructose-6-phosphate 1-phosphotransferase, EC 2.7.1.11
   CTP + D-fructose-6-phosphate → CDP + D-fructose-1,6-bisphosphate  (cytosol)

14. CTP:pyruvate O2-phosphotransferase, EC 2.7.1.40
   Phosphoenolpyruvate + CDP → Pyruvate + CTP  (cytosol)

15. Cystathionine L-homocysteine-lyase (deaminating), EC 4.4.1.8
   H2O + Cystathionine ⇌ NH3 + Pyruvate + Homocysteine  (cytosol)

16. pyruvate:[dihydrolipoyllysine-residue, EC 1.2.4.1
   Pyruvate + H+ + Lipoamide → CO2 + S-Acetyldihydrolipoamide  (cytosol)

17. 2-Acetolactate pyruvate-lyase (carboxylating), EC 2.2.1.6
   TPP + ALCTT ⇌ Pyruvate + 2-Hydroxyethyl-ThPP  (cytosol)

18. rxn05938, EC 1.2.7.1
   CoA + Pyruvate + Oxidizedferredoxin → CO2 + Acetyl-CoA + H+ + Reducedferredoxin  (cytosol)

19. Acetyl-CoA:citrate CoA-transferase, EC 2.8.3.10
   Acetyl-CoA + Citrate ⇌ Acetate + (3S)-Citryl-CoA  (cytosol)

20. O-Acetylhomoserine succinate-lyase (adding cysteine), EC 2.5.1.48
   Selenocysteine + O-Acetylhomoserine ⇌ Acetate + H+ + Selenocystathionine  (cytosol)

21. Acyl-CoA:acetate CoA-transferase, EC 2.8.3.8
   Acetate + Acyl-CoA ⇌ Acetyl-CoA + Alkanate  (cytosol)

22. Acetyl-CoA:maltose O-acetyltransferase, EC 2.3.1.79
   Acetyl-CoA + Maltose → CoA + Acetyl-maltose  (cytosol)

23. Acetyl-CoA:kanamycin-B N6'-acetyltransferase, EC 2.3.1.82
   Acetyl-CoA + Bekanamycin → CoA + H+ + N6'-Acetylkanamycin-B  (cytosol)

24. Acetyl-CoA:chloramphenicol O3-acetyltransferase, EC 2.3.1.28
   Acetyl-CoA + Chloramphenicol → CoA + Chloramphenicol 3-acetate  (cytosol)

25. KAS8, EC 2.3.1.41
   14 NADPH + Acetyl-CoA + 20 H+ + 7 Malonyl-CoA → 6 H2O + 14 NADP + 8 CoA + 7 CO2 + Palmitate  (cytosol)

26. b-ketoacyl synthetase (n-C14:0), EC 2.3.1.41
   12 NADPH + Acetyl-CoA + 17 H+ + 6 Malonyl-CoA → 5 H2O + 12 NADP + 7 CoA + 6 CO2 + Myristic acid  (cytosol)

27. Acetyl-CoA:heparan-alpha-D-glucosaminide N-acetyltransferase, EC 2.3.1.78
   Acetyl-CoA + Heparan sulfate alpha-D-glucosaminide ⇌ CoA + Heparan sulfate N-acetyl-alpha-D-glucosaminide  (cytosol)

28. D-glucose O-acetyltransferase, EC 2.3.1.79
   Acetyl-CoA + D-Glucose → CoA + 6-Acetyl-D-glucose  (cytosol)

29. Acetyl-CoA:hexanoate-CoA transferase, EC 2.8.3.8
   Acetyl-CoA + Hexanoate ⇌ Acetate + Hexanoyl-CoA  (cytosol)

30. Acetate:citrate-(pro-3S)-lyase(thiol-form) ligase (AMP-forming), EC 6.2.1.22
   ATP + Acetate + H+ + Citrate (pro-3S)-lyase (thiol form) ⇌ PPi + AMP + Citrate (pro-3S)-lyase (acetyl form)  (cytosol)

31. Spermidine acetyltransferase (N8), EC 2.3.1.57
   Acetyl-CoA + Spermidine → CoA + H+ + N8-Acetylspermidine  (cytosol)

32. Spermidine acetyltransferase (spermine), EC 2.3.1.57
   2 Acetyl-CoA + Spermine → 2 CoA + 2 H+ + N1,N12-Diacetylspermine  (cytosol)

33. b-ketoacyl synthetase (n-C18:0), EC 2.3.1.41
   16 NADPH + Acetyl-CoA + 23 H+ + 8 Malonyl-CoA → 7 H2O + 16 NADP + 9 CoA + 8 CO2 + ocdca  (cytosol)

34. fatty-acid-CoA ligase (octadecanoate transport via vectoral Co-A coupling), EC 6.2.1.3
   ATP + CoA + H+ + ocdca → PPi + AMP + strcoa  (cytosol)

35. G3POA_BS, EC 2.3.1.15
   Glycerol-3-phosphate + 0.1 Palmitoyl-CoA + 0.03 strcoa + 0.03 Myristoyl-CoA + 0.07 fa11coa + 0.17 fa12coa + 0.01 fa1coa + 0.2 fa3coa + 0.34 fa4coa + 0.05 fa6coa ⇌ CoA + 0.01 1ag3p_BS  (cytosol)

36. glycerol-3-phosphate O-acyltransferase, EC 2.3.1.15
   Glycerol-3-phosphate + 0.1 Palmitoyl-CoA + 0.03 strcoa + 0.03 Myristoyl-CoA + 0.07 Iso-C17:0 CoA + 0.17 Anteiso-C17:0 CoA + 0.01 Iso-C14:0 CoA + 0.2 Iso-C15:0 CoA + 0.34 Anteiso-C15:0 CoA + 0.05 Iso-C16:0 CoA ⇌ CoA + 0.01 1ag3p_BS  (cytosol)

37. stearoyl-1-acylglycerol-3-phosphate O-acyltransferase, EC 2.3.1.51
   strcoa + 1-octadecanoyl-sn-glycerol 3-phosphate → CoA + 1,2-dioctadecanoyl-sn-glycerol 3-phosphate  (cytosol)

38. CDP-diacylglycerol synthetase (n-C18:0), EC 2.7.7.41
   CTP + 1,2-dioctadecanoyl-sn-glycerol 3-phosphate ⇌ PPi + CDP-1,2-dioctadecanoylglycerol  (cytosol)

39. Phosphatidylglycerol synthase (n-C18:0), EC 2.7.8.5
   Glycerol-3-phosphate + CDP-1,2-dioctadecanoylglycerol ⇌ CMP + Phosphatidylglycerophosphate dioctadecanoyl  (cytosol)

40. phosphatidylglycerol phosphate phosphatase (n-C18:0), EC 3.1.3.27
   H2O + Phosphatidylglycerophosphate dioctadecanoyl → Phosphate + H+ + Phosphatidylglycerol dioctadecanoyl  (cytosol)

41. Phosphatidylserine syntase (n-C18:0), EC 2.7.8.8
   L-Serine + CDP-1,2-dioctadecanoylglycerol → CMP + H+ + phosphatidylserine dioctadecanoyl  (cytosol)

42. Phosphatidate phosphatase (n-C18:0), EC 3.1.3.4
   H2O + 1,2-dioctadecanoyl-sn-glycerol 3-phosphate → Phosphate + H+ + 1,2-Diacyl-sn-glycerol dioctadecanoyl  (cytosol)

43. diacylglycerol kinase (n-C18:0), EC 2.7.1.107
   ATP + 1,2-Diacyl-sn-glycerol dioctadecanoyl → ADP + 1,2-dioctadecanoyl-sn-glycerol 3-phosphate  (cytosol)

44. b-ketoacyl synthetase (n-C18:1), EC 2.3.1.41
   15 NADPH + Acetyl-CoA + 22 H+ + 8 Malonyl-CoA → 7 H2O + 15 NADP + 9 CoA + 8 CO2 + octadecenoate  (cytosol)

45. fatty-acid-CoA ligase (octadecenoate transport via vectoral Co-A coupling), EC 6.2.1.3
   ATP + CoA + H+ + octadecenoate → PPi + AMP + Octadecenoyl-CoA  (cytosol)

46. Octadecenoyl-coa cis-trans isomerization, EC 5.3.3.8
   Octadecenoyl-CoA ⇌ (2E)-Octadecenoyl-CoA  (cytosol)

47. 3-hydroxyacyl-CoA dehydratase (3-hydroxyoctadecanoyl-CoA), EC 4.2.1.17
   H2O + (2E)-Octadecenoyl-CoA → (S)-3-Hydroxyoctadecanoyl-CoA  (cytosol)

48. b-ketoacyl synthetase (n-C16:1), EC 2.3.1.41
   13 NADPH + Acetyl-CoA + 19 H+ + 7 Malonyl-CoA → 6 H2O + 13 NADP + 8 CoA + 7 CO2 + hexadecenoate  (cytosol)

49. fatty-acid-CoA ligase (hexadecenoate transport via vectoral Co-A coupling), EC 6.2.1.3
   ATP + CoA + H+ + hexadecenoate → PPi + AMP + Hexadecenoyl-CoA  (cytosol)

50. hexadecenoyl-coa cis-trans isomerization, EC 5.3.3.8
   Hexadecenoyl-CoA ⇌ (2E)-Hexadecenoyl-CoA  (cytosol)

51. acetyl-CoA:phosphinothricin N-acetyltransferase, EC 2.3.1.183
   Acetyl-CoA + Phosphinothricin ⇌ CoA + N-Acetylphinothricin  (cytosol)

52. Selenocystathionine Lysteine-lyase (deaminating), EC 4.4.1.1
   H2O + Selenocystathionine ⇌ NH3 + 2-Oxobutyrate + Selenocysteine  (cytosol)

53. (S)-2-Aceto-2-hydroxybutanoate pyruvate-lyase (carboxylating), EC 2.2.1.6
   2-Oxobutyrate + 2-Hydroxyethyl-ThPP → TPP + 2-Aceto-2-hydroxybutanoate  (cytosol)

54. D-xylulose-5-phosphate:thiamin diphosphate, EC 2.2.1.1, 2.2.1.3
   TPP + D-Xylulose5-phosphate ⇌ Glyceraldehyde3-phosphate + 2-(1,2-Dihydroxyethyl)-TPP  (cytosol)

55. D-Sedoheptulose-7-phosphate:thiamin diphosphate, EC 2.2.1.1
   TPP + Sedoheptulose7-phosphate ⇌ ribose-5-phosphate + 2-(1,2-Dihydroxyethyl)-TPP  (cytosol)

56. thiamin diphosphatase, extracellular, EC 3.1.3.2
   2 H2O + TPP → 2 Phosphate + 2 H+ + Thiamin  (cytosol)

57. 2-oxobutanoate:ferredoxin 2-oxidoreductase (CoA-propionylating), EC 1.2.7.1, 1.2.7.2
   CoA + 2-Oxobutyrate + Oxidizedferredoxin ⇌ CO2 + H+ + Propionyl-CoA + Reducedferredoxin  (cytosol)

58. Ferredoxin:NADP+ oxidoreductase, EC 1.18.1.2
   NADP + H+ + Reducedferredoxin ⇌ NADPH + Oxidizedferredoxin  (cytosol)

59. Reduced ferredoxin:H+ oxidoreductase, EC 1.12.7.2
   2 Oxidizedferredoxin + H2 → 2 H+ + 2 Reducedferredoxin  (cytosol)

60. 2-oxoglutarate synthase (rev), EC 1.2.7.3
   CO2 + H+ + Succinyl-CoA + Reducedferredoxin ⇌ CoA + 2-Oxoglutarate + Oxidizedferredoxin  (cytosol)

61. 4-Hydroxy-L-glutamate:2-oxoglutarate aminotransferase, EC 2.6.1.23, 2.6.1.1
   2-Oxoglutarate + 4-Hydroxy-L-glutamate ⇌ L-Glutamate + 4-Hydroxy-2-oxoglutarate  (cytosol)

62. 10-Formyltetrahydrofolate:L-glutamate ligase (ADP-forming), EC 6.3.2.12, 6.3.2.17
   ATP + L-Glutamate + 10-Formyltetrahydrofolate → ADP + Phosphate + H+ + 10-Formyl-THF-L-glutamate  (cytosol)

63. 10-Formyltetrahydrofolyl L-glutamate:L-glutamate gamma-ligase, EC 6.3.2.17
   ATP + L-Glutamate + 10-Formyl-THF-L-glutamate → ADP + Phosphate + H+ + 10-Formyl-THF-polyglutamate  (cytosol)

64. Aromatic-amino-acid:2-oxoglutarate aminotransferase, EC 2.6.1.57
   L-Glutamate + Aromatic oxo acid → 2-Oxoglutarate + 3 H+ + Aromatic amino acid  (cytosol)

65. Oxalosuccinate:NADP+ oxidoreductase (decarboxylating), EC 1.1.1.42
   NADPH + CO2 + 2-Oxoglutarate → NADP + 2 H+ + Oxalosuccinate  (cytosol)

66. rxn11732, EC 1.1.1.95
   NADH + 2-Oxoglutarate + H+ → NAD + 2-Hydroxyglutarate  (cytosol)

67. 3-(indol-3-yl)pyruvate:ferredoxin oxidoreductase, EC 1.2.7.8
   CO2 + H+ + S-2-(Indol-3-yl)acetyl-CoA + Reducedferredoxin → CoA + Indolepyruvate + Oxidizedferredoxin  (cytosol)

68. Phosphoenolpyruvate:protein-L-histidine N-pros-phosphotransferase, EC 2.7.3.9
   Pyruvate + H+ + Protein N-pros-phosphohistidine → Phosphoenolpyruvate + Protein histidine  (cytosol)

69. UTP:pyruvate O2-phosphotransferase, EC 2.7.1.40
   UDP + Phosphoenolpyruvate → Pyruvate + UTP  (cytosol)

70. PDH2, EC 1.2.7.1
   CoA + Pyruvate + FMN + H+ → CO2 + Acetyl-CoA + FMNH2  (cytosol)

71. TMDSf, EC 2.1.1.45
   5-10-Methylenetetrahydrofolate + dUMP + FMNH2 ⇌ FMN + Tetrahydrofolate + dTMP  (cytosol)

72. 5,6,7,8-Tetrahydrofolate:NAD+ oxidoreductase, EC 1.5.1.3
   NAD + Tetrahydrofolate → NADH + 3 H+ + Folate  (cytosol)

73. 5,6,7,8-Tetrahydrofolate:NADP+ oxidoreductase, EC 1.5.1.3
   NADP + Tetrahydrofolate → NADPH + 3 H+ + Folate  (cytosol)

74. glycine-cleavage system (lipoamide) irreversible, mitochondrial, EC 2.1.2.10
   Tetrahydrofolate + S-aminomethyldihydrolipoamide ⇌ NH3 + 5-10-Methylenetetrahydrofolate + Dihydrolipoamide  (cytosol)

75. 5,10-Methylenetetrahydrofolate:tRNA-UpsiC, EC 2.1.1.74
   5-10-Methylenetetrahydrofolate + FADH2 + tRNA UpsiC → FAD + Tetrahydrofolate + tRNA TpsiC  (cytosol)

76. Dihydrolipoamide:NAD+ oxidoreductase, EC 1.8.1.4
   NAD + Dihydrolipoamide ⇌ NADH + H+ + Lipoamide  (cytosol)

77. 3-methyl-2-oxobutanoate:[dihydrolipoyllysine-residue, EC 1.2.4.4
   H+ + 3-Methyl-2-oxobutanoate + Lipoamide → CO2 + S-(2-Methylpropionyl)-dihydrolipoamide  (cytosol)

78. 4-methyl-2-oxopentanoate:[dihydrolipoyllysine-residue, EC 1.2.4.4
   H+ + 4MOP + Lipoamide → CO2 + S-(3-Methylbutanoyl)-dihydrolipoamide  (cytosol)

79. (S)-3-Methyl-2-oxopentanoate:[dihydrolipoyllysine-residue, EC 1.2.4.4
   H+ + Lipoamide + 3MOP → CO2 + S-(2-Methylbutanoyl)-dihydrolipoamide  (cytosol)

80. 4-methyl-2-oxopentanoate:[dihydrolipoyllysine-residue, EC 1.2.4.4
   H+ + 4MOP + Lipoamide → CO2 + S-(3-Methylbutanoyl)-dihydrolipoamide-E  (cytosol)

81. (S)-3-Methyl-2-oxopentanoate:[dihydrolipoyllysine-residue, EC 1.2.4.4
   H+ + Lipoamide + 3MOP → CO2 + S-(2-Methylbutanoyl)-dihydrolipoamide-E  (cytosol)

82. glycine-cleavage complex (lipoamide), mitochondrial, EC 1.4.4.2
   Glycine + H+ + Lipoamide ⇌ CO2 + S-aminomethyldihydrolipoamide  (cytosol)

83. rxn90004, EC 2.7.1.40
   Pyruvate + dCTP ⇌ Phosphoenolpyruvate + dCDP  (cytosol)

84. ITP:pyruvate O2-phosphotransferase, EC 2.7.1.40
   Phosphoenolpyruvate + IDP → Pyruvate + ITP  (cytosol)

85. rxn90005, EC 2.7.1.40
   Pyruvate + TTP ⇌ Phosphoenolpyruvate + dTDP  (cytosol)

86. ITP:D-fructose-6-phosphate 1-phosphotransferase, EC 2.7.1.11
   ITP + D-fructose-6-phosphate → IDP + D-fructose-1,6-bisphosphate  (cytosol)

87. adentylate kinase (ITP), EC 2.7.4.3
   AMP + ITP ⇌ ADP + IDP  (cytosol)

88. ITP:Sedoheptulose 7-phosphate 1-phosphotransferase, EC 2.7.1.11
   ITP + Sedoheptulose7-phosphate → IDP + Sedoheptulose 1,7-bisphosphate  (cytosol)

89. UTP:D-fructose-6-phosphate 1-phosphotransferase, EC 2.7.1.11
   UTP + D-fructose-6-phosphate → UDP + D-fructose-1,6-bisphosphate  (cytosol)

90. UTP:Sedoheptulose 7-phosphate 1-phosphotransferase, EC 2.7.1.11
   UTP + Sedoheptulose7-phosphate → UDP + Sedoheptulose 1,7-bisphosphate  (cytosol)

91. UDP-N-acetylglucosamine diphosphorylase, EC 2.7.7.23
   UTP + N-Acetyl-D-glucosamine1-phosphate ⇌ PPi + UDP-N-acetyl-D-galactosamine  (cytosol)

92. UDP-N-acetyl-D-galactosamine pyrophosphohydrolase (periplasm), EC 3.6.1.45
   H2O + UDP-N-acetyl-D-galactosamine → UMP + N-Acetyl-D-galactosamine 1-phosphate  (cytosol)

93. UDPMurAc(oyl-L-Ala-D-gamma-Glu-L-Lys-D-Ala-D-Ala):undecaprenyl-, EC 2.7.8.13
   Undecaprenylphosphate + UDP-N-acetylmuramoyl-L-alanyl-D-glutamyl-L-lysyl-D-alanyl-D-alanine ⇌ UMP + N-acetylmuramoyl-L-alanyl-D-glutamyl-L-lysyl-D-alanyl-D-alanine-diphosphoundecaprenol  (cytosol)

94. UDP-N-acetylglucosamine-N-acetylmuramyl-(pentapeptide)pyrophosphoryl-undecaprenol N-acetylglucosamine transferase, EC 2.4.1.227
   UDP-N-acetylglucosamine + N-acetylmuramoyl-L-alanyl-D-glutamyl-L-lysyl-D-alanyl-D-alanine-diphosphoundecaprenol ⇌ UDP + Undecaprenyl-diphospho-N-acetylmuramoyl-(N-acetylglucosamine)-L-alanyl-D-glutamyl-L-lysyl-D-alanyl-D-alanine  (cytosol)

95. Undecaprenyl-diphospho-N-acetylmuramoyl-(N-acetylglucosamine)-, EC 6.3.1.2
   ATP + NH3 + Undecaprenyl-diphospho-N-acetylmuramoyl-(N-acetylglucosamine)-L-alanyl-D-glutamyl-L-lysyl-D-alanyl-D-alanine → ADP + Phosphate + H+ + Undecaprenyl-diphospho-N-acetylmuramoyl-(N-acetylglucosamine)-L-alanyl-D-glutaminyl-L-lysyl-D-alanyl-D-alanine  (cytosol)

96. N-acetyl-D-galactosamine 1-phosphatase (periplasm), EC 3.1.3.10
   H2O + N-Acetyl-D-galactosamine 1-phosphate → Phosphate + H+ + N-Acetyl-D-chondrosamine  (cytosol)

97. CTP:Sedoheptulose 7-phosphate 1-phosphotransferase, EC 2.7.1.11
   CTP + Sedoheptulose7-phosphate → CDP + Sedoheptulose 1,7-bisphosphate  (cytosol)

98. CDP-diacylglycerol synthetase (n-C12:0), EC 2.7.7.41
   CTP + 1,2-didodecanoyl-sn-glycerol 3-phosphate ⇌ PPi + CDP-1,2-didodecanoylglycerol  (cytosol)

99. Phosphatidylglycerol synthase (n-C12:0), EC 2.7.8.5
   Glycerol-3-phosphate + CDP-1,2-didodecanoylglycerol ⇌ CMP + Phosphatidylglycerophosphate didodecanoyl  (cytosol)

100. phosphatidylglycerol phosphate phosphatase (n-C14:0), EC 3.1.3.27
   H2O + Phosphatidylglycerophosphate didodecanoyl → Phosphate + H+ + Phosphatidylglycerol didodecanoyl  (cytosol)

101. Phosphatidylserine syntase (n-C12:0), EC 2.7.8.8
   L-Serine + CDP-1,2-didodecanoylglycerol → CMP + H+ + phosphatidylserine didodecanoyl  (cytosol)

102. CDP-diacylglycerol synthetase (n-C14:0), EC 2.7.7.41
   CTP + 1,2-ditetradecanoyl-sn-glycerol 3-phosphate ⇌ PPi + CDP-1,2-ditetradecanoylglycerol  (cytosol)

103. Phosphatidylglycerol synthase (n-C14:0), EC 2.7.8.5
   Glycerol-3-phosphate + CDP-1,2-ditetradecanoylglycerol ⇌ CMP + Phosphatidylglycerophosphate ditetradecanoyl  (cytosol)

104. phosphatidylglycerol phosphate phosphatase (n-C14:0), EC 3.1.3.27
   H2O + Phosphatidylglycerophosphate ditetradecanoyl → Phosphate + H+ + Phosphatidylglycerol ditetradecanoyl  (cytosol)

105. Phosphatidylserine syntase (n-C14:0), EC 2.7.8.8
   L-Serine + CDP-1,2-ditetradecanoylglycerol → CMP + H+ + phosphatidylserine ditetradecanoyl  (cytosol)

106. CDP-diacylglycerol synthetase (n-C14:1), EC 2.7.7.41
   CTP + 1,2-ditetradec-7-enoyl-sn-glycerol 3-phosphate ⇌ PPi + CDP-1,2-ditetradec-7-enoylglycerol  (cytosol)

107. Phosphatidylglycerol synthase (n-C14:1), EC 2.7.8.5
   Glycerol-3-phosphate + CDP-1,2-ditetradec-7-enoylglycerol ⇌ CMP + Phosphatidylglycerophosphate ditetradec-7-enoyl  (cytosol)

108. phosphatidylglycerol phosphate phosphatase (n-C14:1), EC 3.1.3.27
   H2O + Phosphatidylglycerophosphate ditetradec-7-enoyl → Phosphate + H+ + Phosphatidylglycerol ditetradec-7-enoyl  (cytosol)

109. Phosphatidylserine syntase (n-C14:1), EC 2.7.8.8
   L-Serine + CDP-1,2-ditetradec-7-enoylglycerol → CMP + H+ + phosphatidylserine ditetradec-7-enoyl  (cytosol)

110. CDP-diacylglycerol synthetase (n-C16:0), EC 2.7.7.41
   CTP + 1,2-dihexadecanoyl-sn-glycerol 3-phosphate ⇌ PPi + CDP-1,2-dihexadecanoylglycerol  (cytosol)

111. Phosphatidylglycerol synthase (n-C16:0), EC 2.7.8.5
   Glycerol-3-phosphate + CDP-1,2-dihexadecanoylglycerol → CMP + Phosphatidylglycerophosphate dihexadecanoyl  (cytosol)

112. phosphatidylglycerol phosphate phosphatase (n-C16:0), EC 3.1.3.27
   H2O + Phosphatidylglycerophosphate dihexadecanoyl → Phosphate + H+ + Phosphatidylglycerol dihexadecanoyl  (cytosol)

113. Phosphatidylserine syntase (n-C16:0), EC 2.7.8.8
   L-Serine + CDP-1,2-dihexadecanoylglycerol → CMP + H+ + phosphatidylserine dihexadecanoyl  (cytosol)

114. CDP-diacylglycerol synthetase (n-C16:1), EC 2.7.7.41
   CTP + 1,2-dihexadec-9-enoyl-sn-glycerol 3-phosphate ⇌ PPi + CDP-1,2-dihexadec-9-enoylglycerol  (cytosol)

115. Phosphatidylglycerol synthase (n-C16:1), EC 2.7.8.5
   Glycerol-3-phosphate + CDP-1,2-dihexadec-9-enoylglycerol ⇌ CMP + Phosphatidylglycerophosphate dihexadec-9-enoyl  (cytosol)

116. phosphatidylglycerol phosphate phosphatase (n-C16:1), EC 3.1.3.27
   H2O + Phosphatidylglycerophosphate dihexadec-9-enoyl → Phosphate + H+ + Phosphatidylglycerol dihexadec-9-enoyl  (cytosol)

117. Phosphatidylserine syntase (n-C16:1), EC 2.7.8.8
   L-Serine + CDP-1,2-dihexadec-9-enoylglycerol → CMP + H+ + phosphatidylserine dihexadec-9-enoyl  (cytosol)

118. CDP-diacylglycerol synthetase (n-C18:1), EC 2.7.7.41
   CTP + 1,2-dioctadec-11-enoyl-sn-glycerol 3-phosphate ⇌ PPi + CDP-1,2-dioctadec-11-enoylglycerol  (cytosol)

119. Phosphatidylglycerol synthase (n-C18:1), EC 2.7.8.5
   Glycerol-3-phosphate + CDP-1,2-dioctadec-11-enoylglycerol ⇌ CMP + Phosphatidylglycerophosphate dioctadec-11-enoyl  (cytosol)

120. phosphatidylglycerol phosphate phosphatase (n-C18:1), EC 3.1.3.27
   H2O + Phosphatidylglycerophosphate dioctadec-11-enoyl → Phosphate + H+ + Phosphatidylglycerol dioctadec-11-enoyl  (cytosol)

121. Phosphatidylserine syntase (n-C18:1), EC 2.7.8.8
   L-Serine + CDP-1,2-dioctadec-11-enoylglycerol → CMP + H+ + phosphatidylserine dioctadec-11-enoyl  (cytosol)

122. ribonucleoside-triphosphate reductase (CTP) (flavodoxin)
   CTP + flavodoxin (reduced) ⇌ H2O + dCTP + flavodoxin (oxidized)  (cytosol)

123. flavodoxin reductase (NADPH), EC 1.18.1.2
   NADPH + H+ + flavodoxin (oxidized) ⇌ NADP + flavodoxin (reduced)  (cytosol)

124. ribonucleoside-triphosphate reductase (ATP) (flavodoxin)
   ATP + flavodoxin (reduced) ⇌ H2O + dATP + flavodoxin (oxidized)  (cytosol)

125. rxn90003, EC 2.7.2.3
   H+ + dATP + 3-Phosphoglycerate ⇌ dADP + 1,3-Bisphospho-D-glycerate  (cytosol)

126. rxn90002, EC 2.7.2.3
   H+ + 3-Phosphoglycerate + dGTP ⇌ 1,3-Bisphospho-D-glycerate + dGDP  (cytosol)

127. phosphopantothenate-cysteine ligase, EC 6.3.2.5
   CTP + L-Cysteine + 4-phosphopantothenate → Phosphate + H+ + CDP + (R)-4'-Phosphopantothenoyl-L-cysteine  (cytosol)

128. isoheptadecanoyl-phosphatidate cytidylyltransferase, EC 2.7.7.41
   CTP + 1,2-diisoheptadecanoyl-sn-glycerol 3-phosphate ⇌ PPi + CDP-1,2-diisoheptadecanoylglycerol  (cytosol)

129. isoheptadecanoyl-CDPdiacylglycerol-serine O-phosphatidyltransferase, EC 2.7.8.8
   L-Serine + CDP-1,2-diisoheptadecanoylglycerol → CMP + H+ + Diisoheptadecanoylphosphatidylserine  (cytosol)

130. isoheptadecanoyl-CDPdiacylglycerol:sn-glycerol-3-phosphate 3-phosphatidyltransferase, EC 2.7.8.5
   Glycerol-3-phosphate + CDP-1,2-diisoheptadecanoylglycerol → CMP + Diisoheptadecanoylphosphatidylglycerophosphate  (cytosol)

131. isoheptadecanoyl-Phosphatidylglycerophosphate phosphohydrolase, EC 3.1.3.27
   H2O + Diisoheptadecanoylphosphatidylglycerophosphate → Phosphate + H+ + Diisoheptadecanoylphosphatidylglycerol  (cytosol)

132. anteisoheptadecanoyl-phosphatidate cytidylyltransferase, EC 2.7.7.41
   CTP + 1,2-dianteisoheptadecanoyl-sn-glycerol 3-phosphate ⇌ PPi + CDP-1,2-dianteisoheptadecanoylglycerol  (cytosol)

133. anteisoheptadecanoyl-CDPdiacylglycerol-serine O-phosphatidyltransferase, EC 2.7.8.8
   L-Serine + CDP-1,2-dianteisoheptadecanoylglycerol → CMP + H+ + Dianteisoheptadecanoylphosphatidylserine  (cytosol)

134. anteisoheptadecanoyl-CDPdiacylglycerol:sn-glycerol-3-phosphate 3-phosphatidyltransferase, EC 2.7.8.5
   Glycerol-3-phosphate + CDP-1,2-dianteisoheptadecanoylglycerol → CMP + Dianteisoheptadecanoylphosphatidylglycerophosphate  (cytosol)

135. anteisoheptadecanoyl-Phosphatidylglycerophosphate phosphohydrolase, EC 3.1.3.27
   H2O + Dianteisoheptadecanoylphosphatidylglycerophosphate → Phosphate + H+ + Dianteisoheptadecanoylphosphatidylglycerol  (cytosol)

136. isotetradecanoyl-phosphatidate cytidylyltransferase, EC 2.7.7.41
   CTP + 1,2-diisotetradecanoyl-sn-glycerol 3-phosphate ⇌ PPi + CDP-1,2-diisotetradecanoylglycerol  (cytosol)

137. isotetradecanoyl-CDPdiacylglycerol-serine O-phosphatidyltransferase, EC 2.7.8.8
   L-Serine + CDP-1,2-diisotetradecanoylglycerol → CMP + H+ + Diisotetradecanoylphosphatidylserine  (cytosol)

138. isotetradecanoyl-CDPdiacylglycerol:sn-glycerol-3-phosphate 3-phosphatidyltransferase, EC 2.7.8.5
   Glycerol-3-phosphate + CDP-1,2-diisotetradecanoylglycerol → CMP + Diisotetradecanoylphosphatidylglycerophosphate  (cytosol)

139. isotetradecanoyl-Phosphatidylglycerophosphate phosphohydrolase, EC 3.1.3.27
   H2O + Diisotetradecanoylphosphatidylglycerophosphate → Phosphate + H+ + Diisotetradecanoylphosphatidylglycerol  (cytosol)

140. isopentadecanoyl-phosphatidate cytidylyltransferase, EC 2.7.7.41
   CTP + 1,2-diisopentadecanoyl-sn-glycerol 3-phosphate ⇌ PPi + CDP-1,2-diisopentadecanoylglycerol  (cytosol)

141. isopentadecanoyl-CDPdiacylglycerol-serine O-phosphatidyltransferase, EC 2.7.8.8
   L-Serine + CDP-1,2-diisopentadecanoylglycerol → CMP + H+ + Diisopentadecanoylphosphatidylserine  (cytosol)

142. isopentadecanoyl-CDPdiacylglycerol:sn-glycerol-3-phosphate 3-phosphatidyltransferase, EC 2.7.8.5
   Glycerol-3-phosphate + CDP-1,2-diisopentadecanoylglycerol → CMP + Diisopentadecanoylphosphatidylglycerophosphate  (cytosol)

143. isopentadecanoyl-Phosphatidylglycerophosphate phosphohydrolase, EC 3.1.3.27
   H2O + Diisopentadecanoylphosphatidylglycerophosphate → Phosphate + H+ + Diisopentadecanoylphosphatidylglycerol  (cytosol)

144. anteisopentadecanoyl-phosphatidate cytidylyltransferase, EC 2.7.7.41
   CTP + 1,2-dianteisopentadecanoyl-sn-glycerol 3-phosphate ⇌ PPi + CDP-1,2-dianteisopentadecanoylglycerol  (cytosol)

145. anteisopentadecanoyl-CDPdiacylglycerol-serine O-phosphatidyltransferase, EC 2.7.8.8
   L-Serine + CDP-1,2-dianteisopentadecanoylglycerol → CMP + H+ + Dianteisopentadecanoylphosphatidylserine  (cytosol)

146. anteisopentadecanoyl-CDPdiacylglycerol:sn-glycerol-3-phosphate 3-phosphatidyltransferase, EC 2.7.8.5
   Glycerol-3-phosphate + CDP-1,2-dianteisopentadecanoylglycerol → CMP + Dianteisopentadecanoylphosphatidylglycerophosphate  (cytosol)

147. anteisopentadecanoyl-Phosphatidylglycerophosphate phosphohydrolase, EC 3.1.3.27
   H2O + Dianteisopentadecanoylphosphatidylglycerophosphate → Phosphate + H+ + Dianteisopentadecanoylphosphatidylglycerol  (cytosol)

148. isohexadecanoyl-phosphatidate cytidylyltransferase, EC 2.7.7.41
   CTP + 1,2-diisohexadecanoyl-sn-glycerol 3-phosphate ⇌ PPi + CDP-1,2-diisohexadecanoylglycerol  (cytosol)

149. isohexadecanoyl-CDPdiacylglycerol-serine O-phosphatidyltransferase, EC 2.7.8.8
   L-Serine + CDP-1,2-diisohexadecanoylglycerol → CMP + H+ + Diisohexadecanoylphosphatidylserine  (cytosol)

150. isohexadecanoyl-CDPdiacylglycerol:sn-glycerol-3-phosphate 3-phosphatidyltransferase, EC 2.7.8.5
   Glycerol-3-phosphate + CDP-1,2-diisohexadecanoylglycerol → CMP + Diisohexadecanoylphosphatidylglycerophosphate  (cytosol)

151. isohexadecanoyl-Phosphatidylglycerophosphate phosphohydrolase, EC 3.1.3.27
   H2O + Diisohexadecanoylphosphatidylglycerophosphate → Phosphate + H+ + Diisohexadecanoylphosphatidylglycerol  (cytosol)

152. D-Glucose-6-phosphate ketol-isomerase, EC 5.3.1.9
   D-glucose-6-phosphate ⇌ D-fructose-6-phosphate  (cytosol)

153. trans-1,2-dihydrobenzene-1,2-diol:NADP+ oxidoreductase, EC 1.3.1.20
   NADP + trans-1,2-Dihydrobenzene-1,2-diol → NADPH + H+ + Catechol  (cytosol)

154. Glycerophosphodiester glycerophosphohydrolase, EC 3.1.4.46
   H2O + Glycerophosphodiester → Alcohol + Glycerol-3-phosphate  (cytosol)

155. glycerol-3-phosphate acyltransferase (C12:0), EC 2.3.1.15
   Glycerol-3-phosphate + Dodecanoyl-ACP → ACP + 1-dodecanoyl-sn-glycerol 3-phosphate  (cytosol)

156. 1-tetradec-7-enoyl-sn-glycerol 3-phosphate O-acyltransferase (n-C14:1), EC 2.3.1.51
   Tetradecenoyl-ACP + 1-tetradec-7-enoyl-sn-glycerol 3-phosphate ⇌ ACP + 1,2-ditetradec-7-enoyl-sn-glycerol 3-phosphate  (cytosol)

157. 1-octadec-7-enoyl-sn-glycerol 3-phosphate O-acyltransferase (n-C18:1), EC 2.3.1.51
   Octadecenoyl-ACP + 1-octadec-11-enoyl-sn-glycerol 3-phosphate ⇌ ACP + 1,2-dioctadec-11-enoyl-sn-glycerol 3-phosphate  (cytosol)

158. glycerol-3-phosphate acyltransferase (C14:1), EC 2.3.1.15
   Glycerol-3-phosphate + Tetradecenoyl-ACP ⇌ ACP + 1-tetradec-7-enoyl-sn-glycerol 3-phosphate  (cytosol)

159. glycerol-3-phosphate acyltransferase (C18:1), EC 2.3.1.15
   Glycerol-3-phosphate + Octadecenoyl-ACP ⇌ ACP + 1-octadec-11-enoyl-sn-glycerol 3-phosphate  (cytosol)

160. b-ketoacyl synthetase (Iso-C13:0), EC 2.3.1.41
   6 NADPH + 9 H+ + 3 Malonyl-acyl-carrierprotein- + Iso-C7:0 ACP ⇌ 3 H2O + 6 NADP + 3 CO2 + 3 ACP + Iso-C13:0 ACP  (cytosol)

161. b-ketoacyl synthetase (Iso-C14:0), EC 2.3.1.41
   8 NADPH + 12 H+ + 4 Malonyl-acyl-carrierprotein- + Iso-C6:0 ACP ⇌ 4 H2O + 8 NADP + 4 CO2 + 4 ACP + Iso-C14:0 ACP  (cytosol)

162. b-ketoacyl synthetase (Iso-C15:0), EC 2.3.1.41
   8 NADPH + 12 H+ + 4 Malonyl-acyl-carrierprotein- + Iso-C7:0 ACP ⇌ 4 H2O + 8 NADP + 4 CO2 + 4 ACP + iso-C15:0 ACP  (cytosol)

163. b-ketoacyl synthetase (C15:0), EC 2.3.1.41
   10 NADPH + 15 H+ + 5 Malonyl-acyl-carrierprotein- + Fatty Acid (n-C5:0 ACP) ⇌ 5 H2O + 10 NADP + 5 CO2 + 5 ACP + pentadecanoyl-ACP (n-C15:0ACP)  (cytosol)

164. b-ketoacyl synthetase (Iso-C16:0), EC 2.3.1.41
   10 NADPH + 15 H+ + 5 Malonyl-acyl-carrierprotein- + Iso-C6:0 ACP ⇌ 5 H2O + 10 NADP + 5 CO2 + 5 ACP + Iso-C16:0 ACP  (cytosol)

165. b-ketoacyl synthetase (Iso-C17:0), EC 2.3.1.41
   10 NADPH + 15 H+ + 5 Malonyl-acyl-carrierprotein- + Iso-C7:0 ACP ⇌ 5 H2O + 10 NADP + 5 CO2 + 5 ACP + Iso-C17:0 ACP  (cytosol)

166. b-ketoacyl synthetase (C17:0), EC 2.3.1.41
   12 NADPH + 18 H+ + 6 Malonyl-acyl-carrierprotein- + Fatty Acid (n-C5:0 ACP) ⇌ 6 H2O + 12 NADP + 6 CO2 + 6 ACP + heptadecanoyl-ACP (n-C17:0ACP)  (cytosol)